phytochromobilin biosynthesis

Organism: Trifolium pratense
Source: RedcloverCyc enzyme list, placed on PMN pathways by enzyme name (computationally predicted pathway/genome database)

Identifier: PWY-7170
Pathway class: Cofactor, Carrier, and Vitamin Biosynthesis
Linked pathways: protoheme -> heme b biosynthesis I (aerobic)
Evidence in the reference record: experimental
References: PMID 16428602

Summary (from the reference record of this pathway):
Phytochromes are photoreceptors that respond to red and far-red light in photosynthetic organisms. Phytochromes are dimeric proteins with each monomer covalently attached with a bilin chromophore [PMID 16387836, 20534495]. The plant bilin chromophore (3E)-phytochromobilin is synthesized from heme in the chloroplast. The assembly of phytochrome occurs in the cytoplasm. The committed step in phytochromobilin biosynthesis is catalyzed by heme oxygenase (HO). Although HOs with other regiospecificities were known from bacteria and insects, the Arabidopsis HOs were shown to only produce biliverdin (BV) IXalpha isomer from heme [PMID 19860740]. BV is subsequently reduced in plants to (3Z)- and (3E)-phytochromobilin [PMID 7744741]. It's not clear whether the isomerization of (3Z) to (3E)-phytochromobilin is enzyme catalyzed or spontaneous. Different BV reductases with unique double bond specificities found in different organisms divert BV to distinct end products, such as bilirubin in mammals, phycocyanobilin and phycoerythrobilin in cyanobacteria and red algae, and phytochromobilin in plants and green algae [PMID 11283349].

Reaction steps:
1. protoheme + 3 dioxygen + 6 reduced ferredoxin [iron-sulfur] cluster + 8 H+ => biliverdin-IX-α + Fe2+ + carbon monoxide + 6 oxidized ferredoxin [iron-sulfur] cluster + 3 H2O (EC 1.14.15.20; RXN-17523)
   enzyme: heme oxygenase, encoded by TP57577_TGAC_V2_GENE11039, TP57577_TGAC_V2_GENE31372, TP57577_TGAC_V2_GENE13674
2. biliverdin-IX-α + 2 reduced ferredoxin [iron-sulfur] cluster + 2 H+ => (3Z)-phytochromobilin + 2 oxidized ferredoxin [iron-sulfur] cluster (EC 1.3.7.4; 1.3.7.4-RXN)
   enzyme: phytochromobilin:ferredoxin oxidoreductase, encoded by TP57577_TGAC_V2_GENE1255
3. (3Z)-phytochromobilin => (3E)-phytochromobilin (EC 5.2.1; RXN-13968)
   no enzyme is linked to this step in the database

Genes (4): TP57577_TGAC_V2_GENE11039, TP57577_TGAC_V2_GENE31372, TP57577_TGAC_V2_GENE13674, TP57577_TGAC_V2_GENE1255
